Organism: Fragaria vesca subsp. Vesca
Source: Fvesca_vescaCyc enzyme list, placed on PMN pathways by enzyme name (computationally predicted pathway/genome database)

Reactions in order:
1. a 1-phosphatidyl-1D-myo-inositol 4,5-bisphosphate + H2O => a 1,2-diacyl-sn-glycerol + D-myo-inositol (1,4,5)-trisphosphate + H+ (EC 3.1.4.11)
   enzyme: 1-phosphatidylinositol-4,5-bisphosphate phosphodiesterase, encoded by FvH4_6g46490, FvH4_7g24470, FvH4_7g24471, FvH4_3g38660, FvH4_3g38680, FvH4_3g38700
2. a phosphatidylcholine + H2O => phosphocholine + a 1,2-diacyl-sn-glycerol + H+ (EC 3.1.4.3)
   enzyme: phosphatidylcholine phosphohydrolase, encoded by FvH4_7g07140, FvH4_3g27850, FvH4_3g38460, FvH4_5g08480
3. a phosphatidylcholine + H2O => a 1-lysophosphatidylcholine + a fatty acid + H+ (EC 3.1.1.32)
   enzyme: phospholipase A1, encoded by FvH4_2g14990, FvH4_2g22500, FvH4_2g22680, FvH4_2g22960, FvH4_2g22990, FvH4_6g47690, FvH4_2g35070, FvH4_7g10210, FvH4_3g02460, FvH4_3g04960, FvH4_3g08010, FvH4_3g12200, FvH4_3g29780, FvH4_7g32360, FvH4_4g02600, FvH4_4g04170, FvH4_4g04171, FvH4_4g11680, FvH4_4g15700, FvH4_4g17380, FvH4_4g25830, FvH4_5g10900, FvH4_5g16130, FvH4_5g19750, FvH4_5g19760, FvH4_5g19980, FvH4_6g00170, FvH4_1g09310, FvH4_6g15830, FvH4_1g25210, FvH4_1g25590, FvH4_6g27580, FvH4_2g12290
4. a phosphatidylcholine + H2O => a 2-lysophosphatidylcholine + a fatty acid + H+ (EC 3.1.1.4)
   enzyme: phosphatidylcholine sn-2 acylhydrolase, encoded by FvH4_2g23520, FvH4_2g32820, FvH4_2g34770, FvH4_2g34812, FvH4_7g19660, FvH4_3g27811, FvH4_4g02600, FvH4_4g06380, FvH4_4g24290, FvH4_5g10900, FvH4_5g26861, FvH4_1g06930, FvH4_1g09310, FvH4_1g15780, FvH4_1g15800, FvH4_2g12290
5. a phosphatidylcholine + H2O => a phosphatidate + choline + H+ (EC 3.1.4.4)
   enzyme: phosphatidylcholine cholineesterase, encoded by FvH4_2g29120, FvH4_2g37900, FvH4_2g41120, FvH4_7g08510, FvH4_7g08520, FvH4_7g08521, FvH4_7g12760, FvH4_4g18810, FvH4_5g01270, FvH4_5g01272, FvH4_5g01274, FvH4_5g01290, FvH4_5g28780, FvH4_5g28800, FvH4_1g03170, FvH4_1g11000, FvH4_1g11020, FvH4_6g06940, FvH4_6g29920, FvH4_6g33140

Genes (75): FvH4_6g46490, FvH4_7g24470, FvH4_7g24471, FvH4_3g38660, FvH4_3g38680, FvH4_3g38700, FvH4_7g07140, FvH4_3g27850, FvH4_3g38460, FvH4_5g08480, FvH4_2g14990, FvH4_2g22500, FvH4_2g22680, FvH4_2g22960, FvH4_2g22990, FvH4_6g47690, FvH4_2g35070, FvH4_7g10210, FvH4_3g02460, FvH4_3g04960, FvH4_3g08010, FvH4_3g12200, FvH4_3g29780, FvH4_7g32360, FvH4_4g02600, FvH4_4g04170, FvH4_4g04171, FvH4_4g11680, FvH4_4g15700, FvH4_4g17380, FvH4_4g25830, FvH4_5g10900, FvH4_5g16130, FvH4_5g19750, FvH4_5g19760, FvH4_5g19980, FvH4_6g00170, FvH4_1g09310, FvH4_6g15830, FvH4_1g25210, FvH4_1g25590, FvH4_6g27580, FvH4_2g12290, FvH4_2g23520, FvH4_2g32820, FvH4_2g34770, FvH4_2g34812, FvH4_7g19660, FvH4_3g27811, FvH4_4g06380, FvH4_4g24290, FvH4_5g26861, FvH4_1g06930, FvH4_1g15780, FvH4_1g15800, FvH4_2g29120, FvH4_2g37900, FvH4_2g41120, FvH4_7g08510, FvH4_7g08520, FvH4_7g08521, FvH4_7g12760, FvH4_4g18810, FvH4_5g01270, FvH4_5g01272, FvH4_5g01274, FvH4_5g01290, FvH4_5g28780, FvH4_5g28800, FvH4_1g03170, FvH4_1g11000, FvH4_1g11020, FvH4_6g06940, FvH4_6g29920, FvH4_6g33140

The pathway described above is: phospholipases

Identifier: LIPASYN-PWY
Synonyms: phospholipase pathway
Pathway class: Fatty Acid and Lipid Degradation; Metabolic Clusters
Evidence in the reference record: computational

Summary (from the reference record of this pathway):
Phospholipases hydrolyze phospholipids, and are ubiquitous in all organisms. In plants, at least four types of phospholipases have been reported including phospholipase A1 (PLA1), phospholipase A2 (PLA2), phospholipase C (PLC), and phospholipase D (PLD). PLAs are directly implicated in the removal of unusual fatty acids from phospholipids for their integration into triacylglycerol. PLAs are also involved in plant signal transduction, such as responding to auxin stimulation of growth, pathogen and elicitor (reviewed in[PMID 15130548]). PLCs hydrolyze phosphotidylinositol 4,5-bisphosphate (PIP2) to inositol 1,4,5-triphosphate and diacylglycerol, and are thus important in secondary messenger pathways[PMID 11377433]. Broad physiological activities have been postulated for PLDs, including plant responses to abscisic acid, ethylene, wounding, pathogen elicitation, seed germination, water loss, and nodulation[PMID 11706190]. PLA1 and PLA2 specifically hydrolyze the sn-1 and sn-2 acyl ester bond of phospholipids, respectively. In addition to PLA, phospholipase B (PLB) sequentially removes both sn-1 and sn-2 acyl groups of phospholipids.
